SMARCD3
Organism: Homo sapiens
Evidence: text mining, prediction, high-throughput screens or automatic expansion of pathway diagrams; not curated as such by hand
Identifier: Q6STE5
Protein name: SWI/SNF-related matrix-associated actin-dependent regulator of chromatin subfamily D member 3

Text-mined or predicted regulation:
1. Transcription factors without a cited paper, each regulates transcription of SMARCD3: CEBPA, CTCF, EGR1, RUNX1, SOX2, STAT1, TFAP2C [PAZAR, DoRothEA confidence D]; CTCFL, E2F6, ESR2, GFI1B, HMGN3, IRF2, MEIS2, MYCN, NFE2L1, THAP1, ZBTB7A [ReMap, DoRothEA confidence D]; ZNF263 [PAZAR, ReMap, DoRothEA confidence B]